A KEGG organism pathway
Organism: Gluconobacter thailandicus (Prokaryotes > Bacteria > Alphaproteobacteria > Gluconobacter)
The steps and any description are KEGG's general ones. This genome's genes are matched to them by orthology.

Reactions
2,5-Dichloro-carboxymethylenebut-2-en-4-olide => 2,5-Dichloro-4-oxohex-2-enedioate. 2,5-Dichloro-carboxymethylenebut-2-en-4-olide + H2O <=> 2,5-Dichloro-4-oxohex-2-enedioate (R06835, EC 3.1.1.45). Catalysed by carboxymethylenebutenolidase: FXF46_04600, FXF46_10055.
Chloroacetic acid => Glycolate. Chloroacetic acid + H2O <=> Glycolate + Hydrochloric acid (R05287, EC 3.8.1.2). Catalysed by 2-haloacid dehalogenase: FXF46_02365.
cis-2-Chloro-4-carboxymethylenebut-2-en-1,4-olide => 2-Chloromaleylacetate. cis-2-Chloro-4-carboxymethylenebut-2-en-1,4-olide + H2O <=> 2-Chloromaleylacetate (R05511, EC 3.1.1.45). Catalysed by carboxymethylenebutenolidase: FXF46_04600, FXF46_10055.
trans-4-Carboxymethylenebut-2-en-4-olide => 2-Maleylacetate. trans-4-Carboxymethylenebut-2-en-4-olide + H2O <=> 2-Maleylacetate (R06838, EC 3.1.1.45). Catalysed by carboxymethylenebutenolidase: FXF46_04600, FXF46_10055.
cis-4-Carboxymethylenebut-2-en-4-olide => 2-Maleylacetate. cis-4-Carboxymethylenebut-2-en-4-olide + H2O <=> 2-Maleylacetate (R03893, EC 3.1.1.45). Catalysed by carboxymethylenebutenolidase: FXF46_04600, FXF46_10055.
Protoanemonin => cis-Acetylacrylate. Protoanemonin + H2O <=> cis-Acetylacrylate (R05510, EC 3.1.1.45). Catalysed by carboxymethylenebutenolidase: FXF46_04600, FXF46_10055.
2,3,5-Trichlorodienelactone => 2,3,5-Trichloromaleylacetate. 2,3,5-Trichlorodienelactone + H2O <=> 2,3,5-Trichloromaleylacetate (R09136, EC 3.1.1.45). Catalysed by carboxymethylenebutenolidase: FXF46_04600, FXF46_10055.

The pathway described above: Chlorocyclohexane and chlorobenzene degradation - Gluconobacter thailandicus
KEGG pathway gti00361
Class: Metabolism > Xenobiotics biodegradation and metabolism
